A KEGG organism pathway
Organism: Neobacillus drentensis (Prokaryotes > Bacteria > Bacilli > Neobacillus)
The steps and any description are KEGG's general ones. This genome's genes are matched to them by orthology.

[Reaction sequence 1]
1. alpha-D-Glucose => alpha-D-Glucose 6-phosphate. ATP + alpha-D-Glucose <=> ADP + alpha-D-Glucose 6-phosphate (R01786, EC 2.7.1.2). Catalysed by glucokinase: L1999_10960.
2. alpha-D-Glucose 6-phosphate <=> D-Fructose 6-phosphate (R13199, EC 5.3.1.9). Catalysed by glucose-6-phosphate isomerase: L1999_24895.
3. D-Fructose 6-phosphate => D-Fructose 1,6-bisphosphate. ATP + D-Fructose 6-phosphate <=> ADP + D-Fructose 1,6-bisphosphate (R00756, EC 2.7.1.11). Catalysed by 6-phosphofructokinase 1: pfkA (L1999_23060).
4. D-Fructose 1,6-bisphosphate <=> Glycerone phosphate + D-Glyceraldehyde 3-phosphate (R01068, EC 4.1.2.13). Catalysed by fructose-bisphosphate aldolase, class II: L1999_27565, L1999_27570, L1999_28635.
5. Glycerone phosphate <=> D-Glyceraldehyde 3-phosphate. D-Glyceraldehyde 3-phosphate <=> Glycerone phosphate (R01015, EC 5.3.1.1). Catalysed by triosephosphate isomerase (TIM): tpiA (L1999_25410).
6. D-Glyceraldehyde 3-phosphate <=> 3-Phospho-D-glyceroyl phosphate. D-Glyceraldehyde 3-phosphate + Orthophosphate + NAD+ <=> 3-Phospho-D-glyceroyl phosphate + NADH + H+ (R01061, EC 1.2.1.12, 1.2.1.59). Catalysed by glyceraldehyde 3-phosphate dehydrogenase (phosphorylating): gap (L1999_25420); glyceraldehyde-3-phosphate dehydrogenase (NAD(P)+) (phosphorylating): L1999_22970. Alternatively: D-Glyceraldehyde 3-phosphate + Orthophosphate + NADP+ <=> 3-Phospho-D-glyceroyl phosphate + NADPH + H+ (R01063, EC 1.2.1.59). Catalysed by glyceraldehyde-3-phosphate dehydrogenase (NAD(P)+) (phosphorylating): L1999_22970.
7. 3-Phospho-D-glyceroyl phosphate <=> 3-Phospho-D-glycerate. ATP + 3-Phospho-D-glycerate <=> ADP + 3-Phospho-D-glyceroyl phosphate (R01512, EC 2.7.2.3). Catalysed by phosphoglycerate kinase: L1999_25415.
8. 3-Phospho-D-glycerate <=> 2-Phospho-D-glycerate. 2-Phospho-D-glycerate <=> 3-Phospho-D-glycerate (R01518, EC 5.4.2.12). Catalysed by 2,3-bisphosphoglycerate-independent phosphoglycerate mutase: gpmI (L1999_25405).
9. 2-Phospho-D-glycerate <=> Phosphoenolpyruvate. 2-Phospho-D-glycerate <=> Phosphoenolpyruvate + H2O (R00658, EC 4.2.1.11). Catalysed by enolase 1/2/3: eno (L1999_25400).
10. Phosphoenolpyruvate => Pyruvate. ATP + Pyruvate <=> ADP + Phosphoenolpyruvate (R00200, EC 2.7.1.40). Catalysed by pyruvate kinase: L1999_15745, pyk (L1999_23055).

[Reaction sequence 2]
1. Oxaloacetate => Phosphoenolpyruvate. ATP + Oxaloacetate <=> ADP + Phosphoenolpyruvate + CO2 (R00341, EC 4.1.1.49). Catalysed by phosphoenolpyruvate carboxykinase (ATP): pckA (L1999_23550).
2. Phosphoenolpyruvate <=> 2-Phospho-D-glycerate. Reaction R00658 (eno), as in step 9 of reaction sequence 1.
3. 2-Phospho-D-glycerate <=> 3-Phospho-D-glycerate. Reaction R01518 (gpmI), as in step 8 of reaction sequence 1.
4. 3-Phospho-D-glycerate <=> 3-Phospho-D-glyceroyl phosphate. Reaction R01512 (L1999_25415), as in step 7 of reaction sequence 1.
5. 3-Phospho-D-glyceroyl phosphate <=> D-Glyceraldehyde 3-phosphate. Reaction R01061 (gap, L1999_22970), as in step 6 of reaction sequence 1. Alternatively: Reaction R01063 (L1999_22970), as in step 6 of reaction sequence 1.
6. D-Glyceraldehyde 3-phosphate <=> Glycerone phosphate. Reaction R01015 (tpiA), as in step 5 of reaction sequence 1.
7. Glycerone phosphate + D-Glyceraldehyde 3-phosphate <=> D-Fructose 1,6-bisphosphate. Reaction R01068 (L1999_27565, L1999_27570, L1999_28635), as in step 4 of reaction sequence 1.
8. D-Fructose 1,6-bisphosphate => D-Fructose 6-phosphate. D-Fructose 1,6-bisphosphate + H2O <=> D-Fructose 6-phosphate + Orthophosphate (R00762, EC 3.1.3.11). Catalysed by fructose-1,6-bisphosphatase II: glpX (L1999_26520); fructose-1,6-bisphosphatase III: L1999_12825.

[Reaction sequence 3]
1. Pyruvate + Thiamin diphosphate => 2-(alpha-Hydroxyethyl)thiamine diphosphate. Pyruvate + Thiamin diphosphate <=> 2-(alpha-Hydroxyethyl)thiamine diphosphate + CO2 (R00014, EC 1.2.4.1). Catalysed by pyruvate dehydrogenase E1 component subunit alpha: pdhA (L1999_07885); pyruvate dehydrogenase E1 component subunit beta: L1999_07890.
2. 2-(alpha-Hydroxyethyl)thiamine diphosphate + Enzyme N6-(lipoyl)lysine <=> [Dihydrolipoyllysine-residue acetyltransferase] S-acetyldihydrolipoyllysine + Thiamin diphosphate (R03270, EC 1.2.4.1). Catalysed by pyruvate dehydrogenase E1 component subunit alpha: pdhA; pyruvate dehydrogenase E1 component subunit beta: L1999_07890.
3. [Dihydrolipoyllysine-residue acetyltransferase] S-acetyldihydrolipoyllysine <=> Acetyl-CoA + Enzyme N6-(dihydrolipoyl)lysine. Acetyl-CoA + Enzyme N6-(dihydrolipoyl)lysine <=> CoA + [Dihydrolipoyllysine-residue acetyltransferase] S-acetyldihydrolipoyllysine (R02569, EC 2.3.1.12). Catalysed by pyruvate dehydrogenase E2 component (dihydrolipoyllysine-residue acetyltransferase): L1999_07895, L1999_10535.
Alternative to steps 1-3: Pyruvate => Acetyl-CoA. Pyruvate + CoA + NAD+ <=> Acetyl-CoA + CO2 + NADH + H+ (R00209, EC 1.2.1.104). Catalysed by pyruvate dehydrogenase E1 component subunit alpha: pdhA; pyruvate dehydrogenase E1 component subunit beta: L1999_07890; dihydrolipoyl dehydrogenase: lpdA (L1999_07900), lpdA (L1999_17670), lpdA (L1999_21150); pyruvate dehydrogenase E2 component (dihydrolipoyllysine-residue acetyltransferase): L1999_07895, L1999_10535. Alternatively: 2 Reduced ferredoxin + Acetyl-CoA + CO2 + 2 H+ <=> 2 Oxidized ferredoxin + Pyruvate + CoA (R01196, EC 1.2.7.1, 1.2.7.11). Catalysed by pyruvate ferredoxin oxidoreductase alpha subunit: L1999_07630, L1999_16570; pyruvate ferredoxin oxidoreductase gamma subunit: L1999_07625, L1999_16565; 2-oxoglutarate/2-oxoacid ferredoxin oxidoreductase subunit alpha: L1999_08895; 2-oxoglutarate/2-oxoacid ferredoxin oxidoreductase subunit beta: L1999_08900.
4. Enzyme N6-(dihydrolipoyl)lysine <=> Enzyme N6-(lipoyl)lysine. Enzyme N6-(dihydrolipoyl)lysine + NAD+ <=> Enzyme N6-(lipoyl)lysine + NADH + H+ (R07618, EC 1.8.1.4). Catalysed by dihydrolipoyl dehydrogenase: lpdA.

[Further reactions]
alpha-D-Glucose <=> beta-D-Glucose (R01602, EC 5.1.3.3). Catalysed by aldose 1-epimerase: L1999_24100, L1999_02660.
beta-D-Glucose => beta-D-Glucose 6-phosphate. ATP + beta-D-Glucose <=> ADP + beta-D-Glucose 6-phosphate (R01600, EC 2.7.1.2). Catalysed by glucokinase: L1999_10960.
alpha-D-Glucose 6-phosphate <=> beta-D-Glucose 6-phosphate (R02739, EC 5.3.1.9). Catalysed by glucose-6-phosphate isomerase: L1999_24895.
alpha-D-Glucose 6-phosphate <=> beta-D-Fructose 6-phosphate (R02740, EC 5.3.1.9). Catalysed by glucose-6-phosphate isomerase: L1999_24895.
Pyruvate <=> Phosphoenolpyruvate. ATP + Pyruvate + Orthophosphate <=> AMP + Phosphoenolpyruvate + Diphosphate (R00206, EC 2.7.9.1). Catalysed by pyruvate, orthophosphate dikinase: ppdK (L1999_18685).
Acetate => Acetyl-CoA. ATP + Acetate + CoA <=> AMP + Diphosphate + Acetyl-CoA (R00235, EC 6.2.1.1). Catalysed by acetyl-CoA synthetase: L1999_09850, L1999_16805, acsA (L1999_23300).
Acetaldehyde <=> Acetate. Acetaldehyde + NAD+ + H2O <=> Acetate + NADH + H+ (R00710, EC 1.2.1.3). Catalysed by aldehyde dehydrogenase (NAD+): L1999_11870, L1999_13225, L1999_16210.
(S)-Lactate <=> Pyruvate. (S)-Lactate + NAD+ <=> Pyruvate + NADH + H+ (R00703, EC 1.1.1.27). Catalysed by L-lactate dehydrogenase: L1999_21555, L1999_26780.
Ethanol <=> Acetaldehyde. Ethanol + NADP+ <=> Acetaldehyde + NADPH + H+ (R00746, EC 1.1.1.2). Catalysed by alcohol dehydrogenase (NADP+): L1999_17575.
Ethanol <=> Acetaldehyde. Ethanol + NAD+ <=> Acetaldehyde + NADH + H+ (R00754, EC 1.1.1.1). Catalysed by S-(hydroxymethyl)glutathione dehydrogenase / alcohol dehydrogenase: L1999_13995, L1999_26740; acetaldehyde dehydrogenase / alcohol dehydrogenase: adhE (L1999_07515), adhE (L1999_16470).
D-Glucose 1-phosphate <=> alpha-D-Glucose 6-phosphate (R00959, EC 5.4.2.2). Catalysed by phosphoglucomutase: L1999_05595.
D-Glucose => alpha-D-Glucose 6-phosphate. Protein N(pi)-phospho-L-histidine + D-Glucose <=> Protein histidine + alpha-D-Glucose 6-phosphate (R02738, EC 2.7.1.199). Catalysed by sugar PTS system EIIA component: L1999_03170; glucose PTS system EIICBA or EIICB component: ptsG (L1999_01850).
Salicin => Salicin 6-phosphate. Protein N(pi)-phospho-L-histidine + Salicin <=> Protein histidine + Salicin 6-phosphate (R04394, EC 2.7.1.-). Catalysed by sugar PTS system EIIA component: L1999_03170.
Salicin 6-phosphate => beta-D-Glucose 6-phosphate. Salicin 6-phosphate + H2O <=> Salicyl alcohol + beta-D-Glucose 6-phosphate (R05134, EC 3.2.1.86). Catalysed by 6-phospho-beta-glucosidase: ascB (L1999_03950), L1999_03955, L1999_06820, ascB (L1999_07115), L1999_16725, ascB (L1999_17350), L1999_24465, L1999_24470, L1999_24475, L1999_24565, L1999_26715, L1999_27295, L1999_28005, L1999_29300.
Arbutin => Arbutin 6-phosphate. Protein N(pi)-phospho-L-histidine + Arbutin <=> Protein histidine + Arbutin 6-phosphate (R05132, EC 2.7.1.-). Catalysed by sugar PTS system EIIA component: L1999_03170.
Arbutin 6-phosphate => beta-D-Glucose 6-phosphate. Arbutin 6-phosphate + H2O <=> Hydroquinone + beta-D-Glucose 6-phosphate (R05133, EC 3.2.1.86). Catalysed by 6-phospho-beta-glucosidase: ascB, L1999_03955, L1999_06820, L1999_16725, L1999_24465, L1999_24470, L1999_24475, L1999_24565, L1999_26715, L1999_27295, L1999_28005, L1999_29300.

[Compounds on the reference map, across all species]
Pyruvate; Acetyl-CoA; D-Glucose; Acetate; Oxaloacetate; Thiamin diphosphate; Phosphoenolpyruvate; Acetaldehyde; D-Fructose 6-phosphate; D-Glucose 1-phosphate; Glycerone phosphate; D-Glyceraldehyde 3-phosphate; (S)-Lactate; 3-Phospho-D-glycerate; beta-D-Glucose; 3-Phospho-D-glyceroyl phosphate; alpha-D-Glucose; D-Fructose 1,6-bisphosphate; Ethanol; 2-Phospho-D-glycerate; alpha-D-Glucose 6-phosphate; 2,3-Bisphospho-D-glycerate; beta-D-Glucose 6-phosphate; Salicin; 2-(alpha-Hydroxyethyl)thiamine diphosphate; Arbutin; Arbutin 6-phosphate; Salicin 6-phosphate; Enzyme N6-(lipoyl)lysine; Enzyme N6-(dihydrolipoyl)lysine; [Dihydrolipoyllysine-residue acetyltransferase] S-acetyldihydrolipoyllysine

This pathway is Glycolysis / Gluconeogenesis - Neobacillus drentensis.
KEGG pathway ndt00010
Class: Metabolism > Carbohydrate metabolism

Glycolysis is the process of converting glucose into pyruvate and generating small amounts of ATP (energy) and NADH (reducing power). It is a central pathway that produces important precursor metabolites: six-carbon compounds of glucose-6P and fructose-6P and three-carbon compounds of glycerone-P, glyceraldehyde-3P, glycerate-3P, phosphoenolpyruvate, and pyruvate. Acetyl-CoA, another important precursor metabolite, is produced by oxidative decarboxylation of pyruvate. When the enzyme genes of this pathway are examined in completely sequenced genomes, the reaction steps of three-carbon compounds from glycerone-P to pyruvate form a conserved core module, which is found in almost all organisms and which sometimes contains operon structures in bacterial genomes. Gluconeogenesis is a synthesis pathway of glucose from noncarbohydrate precursors. It is essentially a reversal of glycolysis with minor variations of alternative paths.

[Modules complete in this genome]
Glycolysis, core module involving three-carbon compounds (M00002)
Gluconeogenesis, oxaloacetate => fructose-6P (M00003)
Glycolysis (Embden-Meyerhof pathway), glucose => pyruvate (M00001)
Pyruvate oxidation, pyruvate => acetyl-CoA (M00307)

[Related pathways]
Citrate cycle (TCA cycle); Pentose phosphate pathway; Starch and sucrose metabolism; Pyruvate metabolism; Propanoate metabolism; Carbon fixation by Calvin cycle
